Tricarboxylic acid cycle in Halobacillus alkaliphilus

Class: Carbohydrate metabolism. Proteins placed by automatic annotation (unreviewed entries).

Sub-pathway: (S)-malate from fumarate
Step 1 of 1: fumarate hydratase (EC 4.2.1.2). Genes: fumC (SAMN05216353_1606, A0A1I2T1G5)
  (S)-malate = fumarate + H2O [RHEA:12460]

Sub-pathway: oxaloacetate from (S)-malate (quinone route)
Step 1 of 1: malate dehydrogenase (quinone) (EC 1.1.5.4). Genes: mqo (SAMN05216353_10445, A0A1I2KBT9), mqo (SAMN05216353_1075, A0A1I2L1U9)
  (S)-malate + a quinone = a quinol + oxaloacetate [RHEA:46012]

Sub-pathway: isocitrate from oxaloacetate
Step 1 of 2: citrate synthase (unknown stereospecificity) (EC 2.3.3.16); citrate (Si)-synthase (EC 2.3.3.1). Genes: SAMN05216353_12238 (A0A1I2NZP5)
  oxaloacetate + acetyl-CoA + H2O = citrate + CoA + H(+) [RHEA:16845]
Step 2 of 2: aconitate hydratase (EC 4.2.1.3). Genes: SAMN05216353_11038 (A0A1I2LSE5), SAMN05216353_16313 (A0A1I2T8N7)
  citrate = D-threo-isocitrate [RHEA:10336]

Sub-pathway: succinate from succinyl-CoA (ligase route)
Step 1 of 1: succinate--CoA ligase (ADP-forming) (EC 6.2.1.5); succinate--CoA ligase (GDP-forming) (EC 6.2.1.4). Genes: sucC (SAMN05216353_10635, A0A1I2KYX0), sucD (SAMN05216353_10636, A0A1I2KZE1)
  succinate + ATP + CoA = succinyl-CoA + ADP + phosphate [RHEA:17661]
  GTP + succinate + CoA = succinyl-CoA + GDP + phosphate [RHEA:22120]
